Organism: Duffyella gerundensis. Proteins placed by automatic annotation (unreviewed entries).

Member: pyruvate, water dikinase (EC 2.7.9.2). Genes: ppsA (EM595_1677, A0A0U5L619)
  pyruvate + ATP + H2O = phosphoenolpyruvate + AMP + phosphate + 2 H(+) [RHEA:11364]
Member: glucose-6-phosphate isomerase (EC 5.3.1.9). Genes: pgi (EM595_3220, A0A0U5L8H7)
  alpha-D-glucose 6-phosphate = beta-D-fructose 6-phosphate [RHEA:11816]
Member: triose-phosphate isomerase (EC 5.3.1.1). Genes: tpiA (EM595_0099, A0A0U5KZL1)
  D-glyceraldehyde 3-phosphate = dihydroxyacetone phosphate [RHEA:18585]
Member: phosphoenolpyruvate carboxykinase (ATP) (EC 4.1.1.49). Genes: pckA (EM595_0314, A0A0U5L225)
  oxaloacetate + ATP = phosphoenolpyruvate + ADP + CO2 [RHEA:18617]

Pathway: gluconeogenesis (carbohydrate biosynthesis) in Duffyella gerundensis.
